Organism: Cystobacter ferrugineus. Proteins placed by automatic annotation (unreviewed entries).

Other members. Genes: BON30_44025 (A0A1L9AWC7)

Pathway: pyridoxal 5'-phosphate salvage (cofactor metabolism) in Cystobacter ferrugineus.
